A KEGG organism pathway
Organism: Kaistella antarctica (Prokaryotes > Bacteria > Bacteroidota > Kaistella)
Genes are placed on KEGG's reference pathway by orthology. The organism may not use every step.
Only part of this genome's gene assignments is listed here.

Reaction sequence 1
1. Chorismate => Anthranilate. Chorismate + Ammonia <=> Anthranilate + Pyruvate + H2O (R00985, EC 4.1.3.27). Catalysed by anthranilate synthase component I: trpE (NCTC13489_00906); anthranilate synthase component II: trpG (NCTC13489_00905). Alternatively: Chorismate + L-Glutamine <=> Anthranilate + Pyruvate + L-Glutamate (R00986, EC 4.1.3.27). Catalysed by anthranilate synthase component I: trpE; anthranilate synthase component II: trpG.
2. Anthranilate <=> N-(5-Phospho-D-ribosyl)anthranilate. N-(5-Phospho-D-ribosyl)anthranilate + Diphosphate <=> Anthranilate + 5-Phospho-alpha-D-ribose 1-diphosphate (R01073, EC 2.4.2.18). Catalysed by anthranilate phosphoribosyltransferase: trpD (NCTC13489_00904).
3. N-(5-Phospho-D-ribosyl)anthranilate <=> 1-(2-Carboxyphenylamino)-1-deoxy-D-ribulose 5-phosphate (R03509, EC 5.3.1.24). Catalysed by phosphoribosylanthranilate isomerase: trpF (NCTC13489_00902).
4. 1-(2-Carboxyphenylamino)-1-deoxy-D-ribulose 5-phosphate <=> Indoleglycerol phosphate. 1-(2-Carboxyphenylamino)-1-deoxy-D-ribulose 5-phosphate <=> Indoleglycerol phosphate + CO2 + H2O (R03508, EC 4.1.1.48). Catalysed by indole-3-glycerol phosphate synthase: trpC (NCTC13489_00903).
5. Indoleglycerol phosphate <=> L-Tryptophan. L-Serine + Indoleglycerol phosphate <=> L-Tryptophan + D-Glyceraldehyde 3-phosphate + H2O (R02722, EC 4.2.1.20). Catalysed by tryptophan synthase alpha chain: trpA (NCTC13489_00900); tryptophan synthase beta chain: trpB (NCTC13489_00901).

Reaction sequence 2 (genes listed for only part of it)
1. Phosphoenolpyruvate + D-Erythrose 4-phosphate => 2-Dehydro-3-deoxy-D-arabino-heptonate 7-phosphate. Reaction R01826.
2. 2-Dehydro-3-deoxy-D-arabino-heptonate 7-phosphate => 3-Dehydroquinate. 2-Dehydro-3-deoxy-D-arabino-heptonate 7-phosphate <=> 3-Dehydroquinate + Orthophosphate (R03083, EC 4.2.3.4). Catalysed by 3-dehydroquinate synthase: aroB (NCTC13489_00260).
3. 3-Dehydroquinate <=> 3-Dehydroshikimate. 3-Dehydroquinate <=> 3-Dehydroshikimate + H2O (R03084, EC 4.2.1.10). Catalysed by 3-dehydroquinate dehydratase II: aroQ (NCTC13489_01778).
4. 3-Dehydroshikimate <=> Shikimate. Reaction R02413.
5. Shikimate => Shikimate 3-phosphate. ATP + Shikimate <=> ADP + Shikimate 3-phosphate (R02412, EC 2.7.1.71). Catalysed by shikimate kinase: aroK (NCTC13489_02916).
6. Shikimate 3-phosphate <=> 5-O-(1-Carboxyvinyl)-3-phosphoshikimate. Phosphoenolpyruvate + Shikimate 3-phosphate <=> Orthophosphate + 5-O-(1-Carboxyvinyl)-3-phosphoshikimate (R03460, EC 2.5.1.19). Catalysed by 3-phosphoshikimate 1-carboxyvinyltransferase: aroA_2 (NCTC13489_01704).
7. 5-O-(1-Carboxyvinyl)-3-phosphoshikimate => Chorismate. 5-O-(1-Carboxyvinyl)-3-phosphoshikimate <=> Chorismate + Orthophosphate (R01714, EC 4.2.3.5). Catalysed by chorismate synthase: aroC (NCTC13489_01631).

Reaction sequence 3
1. Chorismate <=> Prephenate (R01715, EC 5.4.99.5). Catalysed by chorismate mutase: aroA_1 (NCTC13489_00795).
2. Prephenate => Phenylpyruvate. Prephenate <=> Phenylpyruvate + H2O + CO2 (R01373, EC 4.2.1.51). Catalysed by prephenate dehydratase: pheA (NCTC13489_02932).
3. Phenylpyruvate <=> L-Phenylalanine. L-Phenylalanine + 2-Oxoglutarate <=> Phenylpyruvate + L-Glutamate (R00694, EC 2.6.1.1, 2.6.1.9). Catalysed by aspartate aminotransferase: aspC_1 (NCTC13489_00837); histidinol-phosphate aminotransferase: hisC (NCTC13489_00306).

Reaction sequence 4
1. Chorismate <=> Prephenate. Reaction R01715 (aroA_1), as in step 1 of reaction sequence 3.
2. Prephenate <=> 3-(4-Hydroxyphenyl)pyruvate. Prephenate + NAD+ <=> 3-(4-Hydroxyphenyl)pyruvate + CO2 + NADH + H+ (R01728, EC 1.3.1.12). Catalysed by prephenate dehydrogenase: tyrC (NCTC13489_00878).
3. 3-(4-Hydroxyphenyl)pyruvate <=> L-Tyrosine. L-Tyrosine + 2-Oxoglutarate <=> 3-(4-Hydroxyphenyl)pyruvate + L-Glutamate (R00734, EC 2.6.1.1, 2.6.1.9). Catalysed by aspartate aminotransferase: aspC_1; histidinol-phosphate aminotransferase: hisC.

Further reactions
  L-Arogenate => L-Phenylalanine. L-Arogenate <=> L-Phenylalanine + H2O + CO2 (R00691, EC 4.2.1.51). Catalysed by prephenate dehydratase: pheA.
  Indoleglycerol phosphate <=> Indole. Indoleglycerol phosphate <=> Indole + D-Glyceraldehyde 3-phosphate (R02340, EC 4.2.1.20). Catalysed by tryptophan synthase alpha chain: trpA; tryptophan synthase beta chain: trpB.
  Indole => L-Tryptophan. L-Serine + Indole <=> L-Tryptophan + H2O (R00674, EC 4.2.1.20). Catalysed by tryptophan synthase alpha chain: trpA; tryptophan synthase beta chain: trpB.

This pathway is Phenylalanine, tyrosine and tryptophan biosynthesis - Kaistella antarctica.
KEGG pathway cant00400
Class: Metabolism > Amino acid metabolism

Modules complete in this genome
  Tryptophan biosynthesis, chorismate => tryptophan (M00023)
